Organism: Canis lupus familiaris

Ligands in cell-cell communication lists:
- FLRT1: listed by ConnectomeDB2025; inferred from the human pair; PMID 22405201
- FLRT2: listed by ConnectomeDB2025; inferred from the human pair; PMID 22405201
- FLRT3: listed by ConnectomeDB2025; inferred from the human pair; PMID 22405201, 24273166, 30477585
- NRXN1: listed by ConnectomeDB2025; inferred from the human pair; PMID 22262843
- TAFA2: listed by ConnectomeDB2025; inferred from the human pair; PMID 37944639
- TENM2: listed by ConnectomeDB2025; inferred from the human pair; PMID 21724987, 24273166
- TENM3: listed by ConnectomeDB2025; inferred from the human pair; PMID 30477585
- TENM4: listed by ConnectomeDB2025; inferred from the human pair; PMID 24273166, 30477585

Receptor: ADGRL1